Organism: Spirodela polyrhiza
Source: MapMan bin assignment (PLAZA 5.0)

Genes assigned to this bin (3):
- Spipo2G0085400
- Spipo0G0015300
- Spipo4G0001200

MapMan bin: Cell cycle organisation > DNA replication > elongation > single-stranded-DNA binding RPA complex > component RPA1
Identifier: 13.2.3.5.1
Parent bin: Cell cycle organisation > DNA replication > elongation > single-stranded-DNA binding RPA complex
